Sulfur relay system - Allomicrovenator marinus
KEGG pathway bbae04122
Organism: Allomicrovenator marinus (Prokaryotes > Bacteria > Deltaproteobacteria > Allomicrovenator)
Projected from a reference pathway through KEGG orthologs, so not all of it need apply to this organism.
Class: Genetic Information Processing > Folding, sorting and degradation

## Interactions and regulation (reference wiring, genes placed by orthology)
  Key: -> activation, -| inhibition, => induced expression, =| repressed expression, --- binding, -+- dissociation, ..> indirect effect, -/- lost interaction, ... state change.
  FRD01_00255 [iscS]/FRD01_22095 [iscS] -> FRD01_07775 [TST]
  FRD01_04575 [moaX] -> FRD01_04575 [moaX]

## Genes
  FRD01_00255: cysteine desulfurase [K04487; EC 2.8.1.7]
  FRD01_22095: cysteine desulfurase [K04487; EC 2.8.1.7]
  FRD01_07775: sulfurtransferase [K01011; EC 2.8.1.1, 2.8.1.2]
  mnmA (FRD01_00260): tRNA 2-thiouridine(34) synthase MnmA [K00566; EC 2.8.1.13]
  moaA (FRD01_12615): GTP 3',8-cyclase MoaA [K03639; EC 4.1.99.22]
  FRD01_04575: MoaD family protein [K21142; EC 2.8.1.12]
  moaC (FRD01_03460): cyclic pyranopterin monophosphate synthase MoaC [K03637; EC 4.6.1.17]
  FRD01_14065: molybdopterin adenylyltransferase [K03831; EC 2.7.7.75]
  thiS (FRD01_11505): sulfur carrier protein ThiS [K03154]
